MapMan bin: Protein translocation > chloroplast > inner envelope TIC translocation system > redox regulon complex > component Tic55
Species: Salvia bowleyana
Database: MapMan bin assignment (PLAZA 5.0)
Identifier: 23.1.3.5.2
Parent bin: Protein translocation > chloroplast > inner envelope TIC translocation system > redox regulon complex

Genes assigned to this bin (1):
- SalBow4G1746
